Carbohydrate-active enzymes of one genome, by CAZy family (locus or protein name [GenBank protein]).
Glycoside Hydrolases (GH) in 62 proteins; GlycosylTransferases (GT) in 44 proteins; Carbohydrate Esterases (CE) in 6 proteins; Carbohydrate-Binding Modules (CBM) in 11 proteins

GH1
  WGR15_19325 (BglA) [XJT58646.1]
  WGR15_18610 [XJT58515.1]
  WGR15_07095 [XJT60719.1]
  WGR15_17210 [XJT58254.1]
  WGR15_15815 (AscB) [XJT57996.1]
  WGR15_00200 [XJT59467.1]
GH2
  WGR15_05005 [XJT60352.1]
  WGR15_19960 (LacZ) [XJT58760.1]
  WGR15_12050 [XJT57292.1]
GH3
  WGR15_09800 [XJT61222.1]
  WGR15_15775 (BglX) [XJT57988.1]
  WGR15_09155 (NagZ) [XJT61689.1]
GH4
  WGR15_17435 [XJT58298.1]
  WGR15_09580 [XJT61181.1]
  WGR15_00075 [XJT59444.1]
GH8
  WGR15_22550 [XJT59227.1]
  WGR15_22510 (BcsZ) [XJT61793.1]
GH13
  WGR15_11955 (TreY) [XJT61624.1]
  WGR15_14635 (AmyA) [XJT61730.1]
  WGR15_11370 [XJT61516.1]
  WGR15_12830 [XJT57442.1]
  WGR15_02465 (TreC) [XJT59881.1]
  WGR15_00800 [XJT59575.1]
GH18+CBM5+CBM5
  WGR15_07540 [XJT60803.1]
GH19+CBM73
  WGR15_07550 [XJT60805.1]
GH20
  WGR15_02485 [XJT59884.1]
GH23
  WGR15_13870 (EmtA) [XJT57640.1]
  WGR15_03190 (SltY) [XJT60013.1]
  WGR15_17570 (MltF) [XJT58325.1]
  WGR15_08180 [XJT60923.1]
  WGR15_07545 (IagB) [XJT60804.1]
  WGR15_19565 (MltC) [XJT61764.1]
GH23+CBM50+CBM50
  WGR15_04205 (MltD) [XJT60200.1]
GH24
  WGR15_08095 [XJT60906.1]
  WGR15_20390 [XJT58834.1]
  WGR15_01540 [XJT59710.1]
GH31
  WGR15_07185 [XJT60735.1]
  WGR15_00385 (YicI) [XJT59498.1]
GH32
  WGR15_12110 [XJT57303.1]
GH36
  WGR15_23295 [XJT59352.1]
GH37
  WGR15_13850 [XJT57636.1]
  WGR15_22435 [XJT59208.1]
GH43
  WGR15_03735 [XJT60116.1]
GH65
  WGR15_12795 [XJT57435.1]
GH73
  WGR15_09025 (FlgJ) [XJT61075.1]
  WGR15_00805 [XJT59576.1]
GH77
  WGR15_22110 (MalQ) [XJT59150.1]
GH102
  WGR15_19005 (MltA) [XJT58591.1]
GH103
  WGR15_18530 (MltB) [XJT58499.1]
GH105
  WGR15_14300 [XJT57722.1]
GH108
  WGR15_18075 [XJT58414.1]
GH186
  WGR15_11435 [XJT61528.1]
  WGR15_08870 (MdoG) [XJT61044.1]
GHnc
  WGR15_24335 [XJT61835.1]
  WGR15_14990 [XJT57848.1]
  WGR15_00105 [XJT59449.1]
GT2
  WGR15_15395 [XJT57916.1]
  WGR15_15530 (WcaA) [XJT57941.1]
  WGR15_00585 [XJT59537.1]
  WGR15_15390 [XJT57915.1]
  WGR15_22250 [XJT59176.1]
  WGR15_00555 [XJT59531.1]
  WGR15_22520 (BcsA) [XJT59222.1]
  WGR15_08875 (MdoH) [XJT61045.1]
  WGR15_19695 (PgaC) [XJT58714.1]
  WGR15_12020 [XJT57286.1]
  WGR15_22325 (ArnC) [XJT61788.1]
  WGR15_15510 (WcaE) [XJT57938.1]
  WGR15_00545 [XJT59529.1]
GT4
  WGR15_00625 [XJT59545.1]
  WGR15_15455 (WcaL) [XJT57927.1]
  WGR15_00565 [XJT59533.1]
  WGR15_00560 [XJT59532.1]
  WGR15_15485 (WcaI) [XJT57933.1]
GT5
  WGR15_22150 (GlgA) [XJT61785.1]
GT9
  WGR15_00570 (RfaQ) [XJT59534.1]
  WGR15_00595 (RfaC) [XJT59539.1]
  WGR15_00600 (RfaF) [XJT59540.1]
GT17
  WGR15_14130 [XJT57689.1]
GT19
  WGR15_04055 (LpxB) [XJT60177.1]
GT20
  WGR15_14440 (OtsA) [XJT57750.1]
GT26
  WGR15_22840 (WecG) [XJT59271.1]
GT28
  WGR15_03595 (MurG) [XJT60090.1]
GT30
  WGR15_00550 (WaaA) [XJT59530.1]
GT35
  WGR15_22115 (MalP) [XJT59151.1]
  WGR15_22145 (GlgP) [XJT59157.1]
GT51
  WGR15_21230 (MtgA) [XJT58989.1]
  WGR15_17420 (PbpC) [XJT58295.1]
  WGR15_03900 (MrcB) [XJT60146.1]
  WGR15_22015 (MrcA) [XJT59131.1]
GT56
  WGR15_22850 [XJT59273.1]
GT83
  WGR15_22310 (ArnT) [XJT59187.1]
GT85
  WGR15_12555 [XJT57391.1]
GT119
  WGR15_06305 (MrdB) [XJT60582.1]
  WGR15_03590 (FtsW) [XJT60089.1]
GT120
  WGR15_22845 (WzyE) [XJT59272.1]
GT121
  WGR15_00580 [XJT59536.1]
GT122
  WGR15_15400 [XJT57917.1]
GTnc
  WGR15_15520 (WcaC) [XJT57939.1]
  WGR15_18050 [XJT58410.1]
CE4
  WGR15_08560 (PuuE) [XJT61684.1]
CE4+GH153
  WGR15_19690 (PgaB) [XJT58713.1]
CE8
  WGR15_06810 [XJT60662.1]
CE9
  WGR15_06455 (NagA) [XJT60603.1]
CE11
  WGR15_03625 (LpxC) [XJT60096.1]
CEnc
  WGR15_09585 (ChbG) [XJT61182.1]
CBM34+GH13
  WGR15_04695 (MalZ) [XJT60292.1]
CBM48+GH13
  WGR15_22160 (GlgX) [XJT59159.1]
  WGR15_11960 (TreZ) [XJT61625.1]
  WGR15_11950 (GlgX) [XJT61623.1]
CBM50
  WGR15_14210 (MepM) [XJT57705.1]
  WGR15_19255 (ActS) [XJT58633.1]
  WGR15_18765 (NlpD) [XJT58545.1]
CBMnc+GH13
  WGR15_22165 (GlgB) [XJT59160.1]

Name of this entry: Enterobacter asburiae FUJ80072.